N(7)-methylguanine-tRNA biosynthesis in Pyrus ussuriensis x Pyrus communis

Class: tRNA modification. Proteins placed by automatic annotation (unreviewed entries).

Member: tRNA (guanine(46)-N(7))-methyltransferase (EC 2.1.1.33). Genes: D8674_015112 (A0A5N5GXE6), D8674_034366 (A0A5N5HTK4)
  guanosine(46) in tRNA + S-adenosyl-L-methionine = N(7)-methylguanosine(46) in tRNA + S-adenosyl-L-homocysteine [RHEA:42708]
Other members. Genes: D8674_005059 (A0A5N5FW03)
